# Mier3
Organism: Rattus norvegicus (translated from human by orthology)
Evidence: text mining, prediction, high-throughput screens or automatic expansion of pathway diagrams; not curated as such by hand
Identifier: A0A0G2JUL8

Text-mined or predicted regulation:
- Transcription factors without a cited paper, each regulates transcription of Mier3: A0A8I5ZMQ8, A6IHU9, E2f4, Egr1, Foxa1, Gata3, Hnf4a, Tal1, Tfap2c, Tp53 [PAZAR, DoRothEA confidence D]; A0A8I6AEB9, Kmt2a [ReMap, DoRothEA confidence D]